Reactions with no subsystem in Lysobacter antibioticus ATCC 29479
Subsystem of EMBL GEMs Lysobacter antibioticus ATCC 29479, a genome-scale metabolic model of Lysobacter antibioticus ATCC 29479. It holds 19 reactions and 14 genes.

- H+ + Nicotinamide adenine dinucleotide - reduced + Ammonium + Pyruvate -> L-Alanine + H2O + Nicotinamide adenine dinucleotide in the cytosol. L-alanine dehydrogenase (EC 1.4.1.1), encoded by WP_057918100.1.
- 0.000215957 10-Formyltetrahydrofolate + 0.497466 L-Alanine + 0.000215957 S-Adenosyl-L-methionine + 0.286451 L-Arginine + 0.233442 L-Asparagine + 0.233442 L-Aspartate + 52.4155 ATP + 0.00504062 Calcium + 0.00504062 Chloride + 0.000557809 Coenzyme A + 9.68419e-05 Co2+ + 0.129292 CTP + 0.000686609 Cu2+ + 0.0886878 L-Cysteine + 0.0253397 DATP + 0.0261638 DCTP + 0.0261638 DGTP + 0.0253397 DTTP + 0.000215957 Flavin adenine dinucleotide oxidized + 0.00650293 Fe2+ + 0.00756142 Fe3+ + 0.254849 L-Glutamine + 0.254849 L-Glutamate + 0.59329 Glycine + 0.208303 GTP + 47.0666 H2O + 0.0917461 L-Histidine + 0.281354 L-Isoleucine + 0.189029 Potassium + 0.436303 L-Leucine + 0.332324 L-Lysine + 0.148832 L-Methionine + 0.00840103 Magnesium + 0.000215957 5,10-Methylenetetrahydrofolate + 0.000669178 Mn2+ + 9.68419e-05 Menaquinol 8 + 0.00177318 Nicotinamide adenine dinucleotide + 0.000432883 Nicotinamide adenine dinucleotide phosphate + 0.179414 L-Phenylalanine + 0.214074 L-Proline + 0.000215957 Pyridoxal 5'-phosphate + 0.000215957 Riboflavin + 0.208977 L-Serine + 0.004201 Sulfate + 0.000215957 5,6,7,8-Tetrahydrofolate + 0.000215957 Thiamine diphosphate + 0.245675 L-Threonine + 0.0550478 L-Tryptophan + 0.133541 L-Tyrosine + 0.0968419 Undecaprenyl-diphospho-N-acetylmuramoyl-(N-acetylglucosamine)-L-ala-D-glu-meso-2,6-diaminopimeloyl-D-ala-D-ala + 0.139553 UTP + 0.409798 L-Valine + 0.000330231 Zinc -> 52.2462 ADP + 52.2462 H+ + 52.242 Phosphate + 0.749462 Diphosphate in the cytosol. Biomass reaction, no gene assigned.
- (S)-3-Hydroxydodecanoyl-CoA <-> H2O + Trans Dodec 2 enoyl CoA in the cytosol. 3 hydroxyacyl CoA dehydratase  3 hydroxydodecanoyl CoA, encoded by WP_057971543.1.
- Reduced FMN + Nicotinamide adenine dinucleotide phosphate -> FMN + H+ + Nicotinamide adenine dinucleotide phosphate - reduced in the cytosol. NAD(P)H-flavin oxidoreductase (EC 1.5.1.39), encoded by WP_057970836.1.
- Glutaredoxin (oxidized) + 2 Reduced glutathione -> Glutaredoxin (reduced) + Oxidized glutathione in the cytosol. Glutaredoxin reductase (EC 1.8.4.2), encoded by WP_031370401.1 or WP_057918646.1 or WP_057971130.1.
- Oxidized glutathione + 2 H2O <-> 2 Reduced glutathione + Hydrogen peroxide in the extracellular space. Glutathione peroxidase, encoded by WP_057971200.1.
- Acetoacetyl-CoA + H+ + Nicotinamide adenine dinucleotide - reduced <-> Nicotinamide adenine dinucleotide + S 3 Hydroxybutyryl CoA in the cytosol. 3 hydroxyacyl CoA dehydrogenase  acetoacetyl CoA, encoded by WP_057971761.1.
- S 3 Hydroxybutyryl CoA <-> Crotonoyl-CoA + H2O in the cytosol. 3 hydroxyacyl CoA dehydratase  3 hydroxybutanoyl CoA, encoded by WP_057971543.1.
- (S)-2-Acetolactate + H+ + Nicotinamide adenine dinucleotide phosphate - reduced -> (R)-2,3-Dihydroxy-3-methylbutanoate + Nicotinamide adenine dinucleotide phosphate in the cytosol. Acetohydroxy acid isomeroreductase (EC 1.1.1.86), encoded by WP_057919117.1.
- 3-Oxohexanoyl-CoA + Coenzyme A -> Acetyl-CoA + Butanoyl-CoA in the cytosol. 3-ketoacyl-CoA thiolase (EC 2.3.1.9), encoded by WP_057918396.1 or WP_057972298.1.
- Acetoacetyl-CoA + Acetyl-CoA + H2O -> Coenzyme A + H+ + Hydroxymethylglutaryl CoA in the cytosol. Hydroxymethylglutaryl CoA synthase (ir) (EC 2.3.3.10), no gene assigned.
- 3-Oxooctanoyl-CoA + Coenzyme A -> Acetyl-CoA + Hexanoyl-CoA (n-C6:0CoA) in the cytosol. 3-ketoacyl-CoA thiolase (EC 2.3.1.9), encoded by WP_057972298.1.
- 3-Oxodecanoyl-CoA + Coenzyme A -> Acetyl-CoA + Octanoyl-CoA (n-C8:0CoA) in the cytosol. 3-ketoacyl-CoA thiolase (EC 2.3.1.9), encoded by WP_057972298.1.
- 3-Oxododecanoyl-CoA + Coenzyme A -> Acetyl-CoA + Decanoyl-CoA (n-C10:0CoA) in the cytosol. 3-ketoacyl-CoA thiolase (EC 2.3.1.9), encoded by WP_057972298.1.
- 3-Oxotetradecanoyl-CoA + Coenzyme A -> Acetyl-CoA + Dodecanoyl-CoA (n-C12:0CoA) in the cytosol. 3-ketoacyl-CoA thiolase (EC 2.3.1.9), encoded by WP_057972298.1.
- 3-Oxohexadecanoyl-CoA + Coenzyme A -> Acetyl-CoA + Tetradecanoyl-CoA (n-C14:0CoA) in the cytosol. 3-ketoacyl-CoA thiolase (EC 2.3.1.9), encoded by WP_057972298.1.
- L-Glutamate + N-Succinyl-2-L-amino-6-oxoheptanedioate -> 2-Oxoglutarate + N-Succinyl-LL-2,6-diaminoheptanedioate in the cytosol. Succinyldiaminopimelate transaminase (EC 2.6.1.17), encoded by WP_057920194.1.
- 2 S-Adenosyl-L-methionine + Coproporphyrinogen III + 2 Nicotinamide adenine dinucleotide phosphate - reduced + 2 Ferredoxin (oxidized form 4:2) -> 2 CO2 + 2 5'-Deoxyadenosine + 2 H+ + 2 L-Methionine + 2 Nicotinamide adenine dinucleotide phosphate + Protoporphyrinogen IX + 2 Ferredoxin (reduced form 4:2) in the cytosol. Oxygen Independent coproporphyrinogen-III oxidase, encoded by WP_057971749.1.
- H+ + Nicotinamide adenine dinucleotide - reduced + 2 Nicotinamide adenine dinucleotide phosphate + Ferredoxin (reduced form 4:2) -> Nicotinamide adenine dinucleotide + 2 Nicotinamide adenine dinucleotide phosphate - reduced + Ferredoxin (oxidized form 4:2) in the cytosol. Ferredoxin : nadp reductase, encoded by WP_057972055.1.

Genes: WP_057918100.1, WP_057971749.1, WP_057971543.1, WP_057970836.1, WP_057972055.1, WP_031370401.1, WP_057918646.1, WP_057971130.1, WP_057971200.1, WP_057971761.1, WP_057919117.1, WP_057918396.1, WP_057972298.1, WP_057920194.1